A KEGG organism pathway
Organism: Starkeya sp. ORNL1 (Prokaryotes > Bacteria > Alphaproteobacteria > Starkeya)
Derived from the reference map by orthology, which does not show that the pathway is active here.

Reactions
* 1D-myo-Inositol 3-phosphate => myo-Inositol. 1D-myo-Inositol 3-phosphate + H2O <=> myo-Inositol + Orthophosphate (R01187, EC 3.1.3.25). Catalysed by myo-inositol-1(or 4)-monophosphatase: G3545_24275, G3545_10265, G3545_11265.
* 1-Phosphatidyl-D-myo-inositol => Inositol 1-phosphate. 1-Phosphatidyl-D-myo-inositol + H2O <=> Inositol 1-phosphate + 1,2-Diacyl-sn-glycerol (R03332, EC 3.1.4.3). Catalysed by phospholipase C: G3545_07810.
* Inositol 1-phosphate => myo-Inositol. Inositol 1-phosphate + H2O <=> myo-Inositol + Orthophosphate (R01185, EC 3.1.3.25). Catalysed by myo-inositol-1(or 4)-monophosphatase: G3545_24275, G3545_10265, G3545_11265.
* myo-Inositol <=> 2,4,6/3,5-Pentahydroxycyclohexanone. myo-Inositol + NAD+ <=> 2,4,6/3,5-Pentahydroxycyclohexanone + NADH + H+ (R01183, EC 1.1.1.18). Catalysed by myo-inositol 2-dehydrogenase / D-chiro-inositol 1-dehydrogenase: G3545_13440.
* 3-Oxopropanoate => Acetyl-CoA. 3-Oxopropanoate + CoA + NAD+ <=> Acetyl-CoA + CO2 + NADH + H+ (R00705, EC 1.2.1.18, 1.2.1.27). Catalysed by malonate-semialdehyde dehydrogenase (acetylating) / methylmalonate-semialdehyde dehydrogenase: G3545_21110.
* 3-Oxopropanoate => Acetyl-CoA. 3-Oxopropanoate + CoA + NADP+ <=> Acetyl-CoA + CO2 + NADPH + H+ (R00706, EC 1.2.1.18). Catalysed by malonate-semialdehyde dehydrogenase (acetylating) / methylmalonate-semialdehyde dehydrogenase: G3545_21110.
* Glycerone phosphate => D-Glyceraldehyde 3-phosphate. D-Glyceraldehyde 3-phosphate <=> Glycerone phosphate (R01015, EC 5.3.1.1). Catalysed by triosephosphate isomerase (TIM): G3545_03645.
* myo-Inositol 4-phosphate => myo-Inositol. myo-Inositol 4-phosphate + H2O <=> myo-Inositol + Orthophosphate (R01186, EC 3.1.3.25). Catalysed by myo-inositol-1(or 4)-monophosphatase: G3545_24275, G3545_10265, G3545_11265.
* 1D-chiro-Inositol <=> 1-Keto-D-chiro-inositol. 1D-chiro-Inositol + NAD+ <=> 1-Keto-D-chiro-inositol + NADH + H+ (R09951, EC 1.1.1.369). Catalysed by myo-inositol 2-dehydrogenase / D-chiro-inositol 1-dehydrogenase: G3545_13440.
* 1-Keto-D-chiro-inositol <=> 2,4,6/3,5-Pentahydroxycyclohexanone (R09952, EC 5.3.99.11). Catalysed by 2-keto-myo-inositol isomerase: G3545_19980.

Name of this pathway: Inositol phosphate metabolism - Starkeya sp. ORNL1
KEGG pathway star00562
Class: Metabolism > Carbohydrate metabolism
